Fructose and mannose metabolism - Empidonax traillii (willow flycatcher)
KEGG pathway etl00051
Organism: Empidonax traillii (willow flycatcher) (Eukaryotes > Animals > Birds > Passeriformes)
The steps and any description are KEGG's general ones. This genome's genes are matched to them by orthology.
Class: Metabolism > Carbohydrate metabolism

GDP-Man biosynthesis, Man => GDP-Man (module M01015, complete in this genome):
1) D-Mannose => D-Mannose 6-phosphate. ATP + D-Mannose <=> ADP + D-Mannose 6-phosphate (R01326, EC 2.7.1.1). Catalysed by hexokinase: HK3 (114063836), 114066290, 114066291, 114071203, 114072590.
2) D-Mannose 6-phosphate <=> D-Mannose 1-phosphate (R01818, EC 5.4.2.8). Catalysed by phosphomannomutase: PMM1 (114058070), PMM2 (114058638).
3) D-Mannose 1-phosphate => GDP-mannose. GTP + D-Mannose 1-phosphate <=> Diphosphate + GDP-mannose (R00885, EC 2.7.7.13). Catalysed by mannose-1-phosphate guanylyltransferase: GMPPA (114055018), GMPPB (114058747).

GDP-L-Fuc biosynthesis, GDP-Man => GDP-L-Fuc (module M01016, complete in this genome):
1) GDP-mannose => GDP-4-dehydro-6-deoxy-D-mannose. GDP-mannose <=> GDP-4-dehydro-6-deoxy-D-mannose + H2O (R00888, EC 4.2.1.47). Catalysed by GDPmannose 4,6-dehydratase: GMDS (114056452).
2) GDP-4-dehydro-6-deoxy-D-mannose => GDP-L-fucose. GDP-L-fucose + NADP+ <=> GDP-4-dehydro-6-deoxy-D-mannose + NADPH + H+ (R05692, EC 1.1.1.271). Catalysed by GDP-L-fucose synthase: GFUS (114070996), 114072638.

Further reactions:
- D-Fructose 6-phosphate <=> D-Mannose 6-phosphate. D-Mannose 6-phosphate <=> D-Fructose 6-phosphate (R00772, EC 5.3.1.8). Catalysed by mannose-6-phosphate isomerase: MPI (114059606).
- D-Fructose => D-Fructose 6-phosphate. ATP + D-Fructose <=> ADP + D-Fructose 6-phosphate (R00760, EC 2.7.1.1). Catalysed by hexokinase: HK3, 114066290, 114066291, 114071203, 114072590.
- D-Fructose 6-phosphate => D-Fructose 1,6-bisphosphate. ATP + D-Fructose 6-phosphate <=> ADP + D-Fructose 1,6-bisphosphate (R00756, EC 2.7.1.11). Catalysed by 6-phosphofructokinase 1: PFKL (114054794), PFKP (114069726).
- D-Fructose 1,6-bisphosphate => D-Fructose 6-phosphate. D-Fructose 1,6-bisphosphate + H2O <=> D-Fructose 6-phosphate + Orthophosphate (R00762, EC 3.1.3.11). Catalysed by fructose-1,6-bisphosphatase I: 114056026, 114056034.
- D-Fructose 1,6-bisphosphate <=> D-Glyceraldehyde 3-phosphate. D-Fructose 1,6-bisphosphate <=> Glycerone phosphate + D-Glyceraldehyde 3-phosphate (R01068, EC 4.1.2.13). Catalysed by fructose-bisphosphate aldolase, class I: ALDOB (114054653), ALDOC (114060455).
- D-Glyceraldehyde 3-phosphate <=> Glycerone phosphate (R01015, EC 5.3.1.1). Catalysed by triosephosphate isomerase (TIM): TPI1 (114058172).
- beta-D-Fructose 2,6-bisphosphate => D-Fructose 6-phosphate. beta-D-Fructose 2,6-bisphosphate + H2O <=> D-Fructose 6-phosphate + Orthophosphate (R00763, EC 3.1.3.46). Catalysed by 6-phosphofructo-2-kinase / fructose-2,6-biphosphatase 3: PFKFB3 (114067846); fructose-2,6-bisphosphatase: TIGAR (114067088); 6-phosphofructo-2-kinase / fructose-2,6-biphosphatase 2: PFKFB2 (114063121); 6-phosphofructo-2-kinase / fructose-2,6-biphosphatase 4: 114058792.
- D-Fructose => D-Fructose 1-phosphate. ATP + D-Fructose <=> ADP + D-Fructose 1-phosphate (R00866, EC 2.7.1.3). Catalysed by ketohexokinase: KHK (114070004).
- D-Fructose 1-phosphate <=> Glycerone phosphate + D-Glyceraldehyde (R02568, EC 4.1.2.13). Catalysed by fructose-bisphosphate aldolase, class I: ALDOB, ALDOC.
- D-Glyceraldehyde => D-Glyceraldehyde 3-phosphate. ATP + D-Glyceraldehyde <=> ADP + D-Glyceraldehyde 3-phosphate (R01059, EC 2.7.1.28). Catalysed by triose/dihydroxyacetone kinase / FAD-AMP lyase (cyclizing): TKFC (114063339).
- beta-D-Fructose 2,6-bisphosphate => beta-D-Fructose 6-phosphate. beta-D-Fructose 2,6-bisphosphate + H2O <=> beta-D-Fructose 6-phosphate + Orthophosphate (R02731, EC 3.1.3.46). Catalysed by 6-phosphofructo-2-kinase / fructose-2,6-biphosphatase 3: PFKFB3; fructose-2,6-bisphosphatase: TIGAR.
- D-Sorbitol <=> D-Fructose. D-Sorbitol + NAD+ <=> D-Fructose + NADH + H+ (R00875, EC 1.1.1.14). Catalysed by L-iditol 2-dehydrogenase: SORD (114060324).
- D-Sorbitol <=> alpha-D-Glucose. D-Sorbitol + NADP+ <=> alpha-D-Glucose + NADPH + H+ (R01787, EC 1.1.1.21). Catalysed by aldehyde reductase: 114061015, 114066469, 114066470, 114066471, 114066473.
- L-Fucose => L-Fucose 1-phosphate. ATP + L-Fucose <=> ADP + L-Fucose 1-phosphate (R03161, EC 2.7.1.52). Catalysed by fucokinase: FCSK (114063446).

Modules complete in this genome:
- GDP-L-Fuc biosynthesis, GDP-Man => GDP-L-Fuc (M01016)
- GDP-Man biosynthesis, Man => GDP-Man (M01015)
- GDP-Man biosynthesis, Fru-6P => GDP-Man (M01000)
